L-methionine biosynthesis via de novo pathway in Staphylococcus carnosus subsp. carnosus TM300

Class: Amino-acid biosynthesis. Proteins placed by automatic annotation (unreviewed entries).

Sub-pathway: L-homoserine from L-aspartate
Step 1 of 3: aspartate kinase (EC 2.7.2.4). Genes: lysC (Sca_1037, B9DP21), Sca_0969 (B9DP88)
  L-aspartate + ATP = 4-phospho-L-aspartate + ADP [RHEA:23776]
Step 2 of 3: aspartate-semialdehyde dehydrogenase (EC 1.2.1.11). Genes: asd (Sca_1038, B9DP22)
  L-aspartate 4-semialdehyde + phosphate + NADP(+) = 4-phospho-L-aspartate + NADPH + H(+) [RHEA:24284]
Step 3 of 3: homoserine dehydrogenase (EC 1.1.1.3). Genes: hom (Sca_0970, B9DP89)
  L-homoserine + NADP(+) = L-aspartate 4-semialdehyde + NADPH + H(+) [RHEA:15761]

Sub-pathway: L-methionine from L-homocysteine (MetE route)
Step 1 of 1: 5-methyltetrahydropteroyltriglutamate--homocysteine S-methyltransferase (EC 2.1.1.14). Genes: metE (Sca_0012, B9DIA4)
  5-methyltetrahydropteroyltri-L-glutamate + L-homocysteine = tetrahydropteroyltri-L-glutamate + L-methionine [RHEA:21196]

Sub-pathway: O-acetyl-L-homoserine from L-homoserine
Step 1 of 1: homoserine O-acetyltransferase (EC 2.3.1.31). Genes: metA (Sca_1004, B9DP40)
  L-homoserine + acetyl-CoA = O-acetyl-L-homoserine + CoA [RHEA:13701]
